Pathway: Pyruvate metabolism - Pseudomonas sp. StFLB209
KEGG pathway pses00620
Organism: Pseudomonas sp. StFLB209 (Prokaryotes > Bacteria > other Gammaproteobacteria > Pseudomonas)
Genes are placed on KEGG's reference pathway by orthology. The organism may not use every step.
Class: Metabolism > Carbohydrate metabolism

Pyruvate oxidation, pyruvate => acetyl-CoA (module M00307, complete in this genome)
(1) Pyruvate + Thiamin diphosphate => 2-(alpha-Hydroxyethyl)thiamine diphosphate. Pyruvate + Thiamin diphosphate <=> 2-(alpha-Hydroxyethyl)thiamine diphosphate + CO2 (R00014, EC 1.2.4.1). Catalysed by pyruvate dehydrogenase E1 component: aceE (PSCI_2307).
(2) 2-(alpha-Hydroxyethyl)thiamine diphosphate + Enzyme N6-(lipoyl)lysine <=> [Dihydrolipoyllysine-residue acetyltransferase] S-acetyldihydrolipoyllysine + Thiamin diphosphate (R03270, EC 1.2.4.1). Catalysed by pyruvate dehydrogenase E1 component: aceE.
(3) [Dihydrolipoyllysine-residue acetyltransferase] S-acetyldihydrolipoyllysine <=> Acetyl-CoA + Enzyme N6-(dihydrolipoyl)lysine. Acetyl-CoA + Enzyme N6-(dihydrolipoyl)lysine <=> CoA + [Dihydrolipoyllysine-residue acetyltransferase] S-acetyldihydrolipoyllysine (R02569, EC 2.3.1.12). Catalysed by pyruvate dehydrogenase E2 component (dihydrolipoyllysine-residue acetyltransferase): aceF (PSCI_2306).
Alternative to steps 1-3: Pyruvate => Acetyl-CoA. Pyruvate + CoA + NAD+ <=> Acetyl-CoA + CO2 + NADH + H+ (R00209, EC 1.2.1.104). Catalysed by pyruvate dehydrogenase E1 component: aceE; dihydrolipoyl dehydrogenase: PSCI_3839; pyruvate dehydrogenase E2 component (dihydrolipoyllysine-residue acetyltransferase): aceF.
(4) Enzyme N6-(dihydrolipoyl)lysine <=> Enzyme N6-(lipoyl)lysine. Enzyme N6-(dihydrolipoyl)lysine + NAD+ <=> Enzyme N6-(lipoyl)lysine + NADH + H+ (R07618, EC 1.8.1.4). Catalysed by dihydrolipoyl dehydrogenase: PSCI_3839.

C4-dicarboxylic acid cycle, NADP - malic enzyme type (module M00172, partly present)
(1) Phosphoenolpyruvate => Oxaloacetate. Orthophosphate + Oxaloacetate <=> H2O + Phosphoenolpyruvate + CO2 (R00345, EC 4.1.1.31). Catalysed by phosphoenolpyruvate carboxylase: PSCI_0112.
(2) Oxaloacetate <=> (S)-Malate. Reaction R00343. No gene is listed for this step.
(3) (S)-Malate <=> Pyruvate + CO2. (S)-Malate + NADP+ <=> Pyruvate + CO2 + NADPH + H+ (R00216, EC 1.1.1.40). Catalysed by malate dehydrogenase (oxaloacetate-decarboxylating)(NADP+): PSCI_2228.
(4) Pyruvate <=> Phosphoenolpyruvate. Reaction R00206. No gene is listed for this step.

Further reactions
Acetyl-CoA <=> Acetyl phosphate. Acetyl-CoA + Orthophosphate <=> CoA + Acetyl phosphate (R00230, EC 2.3.1.8). Catalysed by phosphate acetyltransferase: PSCI_0780.
Pyruvate <=> Phosphoenolpyruvate. ATP + Pyruvate + H2O <=> AMP + Phosphoenolpyruvate + Orthophosphate (R00199, EC 2.7.9.2). Catalysed by pyruvate, water dikinase: ppsA (PSCI_4829).
Phosphoenolpyruvate => Pyruvate. ATP + Pyruvate <=> ADP + Phosphoenolpyruvate (R00200, EC 2.7.1.40). Catalysed by pyruvate kinase: PSCI_2929.
Acetate <=> Acetyl adenylate. ATP + Acetate <=> Diphosphate + Acetyl adenylate (R00316, EC 6.2.1.1). Catalysed by acetyl-CoA synthetase: acsA2 (PSCI_0173), acs_2 (PSCI_0985).
Acetyl adenylate <=> Acetyl-CoA. Acetyl adenylate + CoA <=> AMP + Acetyl-CoA (R00236, EC 6.2.1.1). Catalysed by acetyl-CoA synthetase: acsA2, acs_2.
Acetyl-CoA => Acetoacetyl-CoA. 2 Acetyl-CoA <=> CoA + Acetoacetyl-CoA (R00238, EC 2.3.1.9). Catalysed by acetyl-CoA C-acetyltransferase: PSCI_1095, PSCI_1266, PSCI_1560, PSCI_4285.
Acetyl-CoA => (S)-Malate. (S)-Malate + CoA <=> Acetyl-CoA + H2O + Glyoxylate (R00472, EC 2.3.3.9). Catalysed by malate synthase: PSCI_1301, PSCI_3579.
(S)-Malate <=> Pyruvate. (S)-Malate + NAD+ <=> Pyruvate + CO2 + NADH + H+ (R00214, EC 1.1.1.38). Catalysed by malate dehydrogenase (oxaloacetate-decarboxylating): PSCI_3292.
Pyruvate => Oxaloacetate. ATP + Pyruvate + HCO3- <=> ADP + Orthophosphate + Oxaloacetate (R00344, EC 6.4.1.1). Catalysed by pyruvate carboxylase subunit A: PSCI_1832; pyruvate carboxylase subunit B: PSCI_1833.
Oxaloacetate => Pyruvate. Oxaloacetate <=> Pyruvate + CO2 (R00217, EC 4.1.1.112). Catalysed by oxaloacetate decarboxylase: PSCI_0548.
Pyruvate => Acetate. Pyruvate + Ubiquinone + H2O <=> Acetate + Ubiquinol + CO2 (R03145, EC 1.2.5.1). Catalysed by pyruvate dehydrogenase (quinone): PSCI_4232.
Acetate <=> Acetyl-CoA. Succinyl-CoA + Acetate <=> Acetyl-CoA + Succinate (R10343, EC 2.8.3.18). Catalysed by succinyl-CoA:acetate CoA-transferase: PSCI_1875.
Acetyl-CoA => Malonyl-CoA. ATP + Acetyl-CoA + HCO3- <=> ADP + Orthophosphate + Malonyl-CoA (R00742, EC 6.4.1.2). Catalysed by acetyl-CoA carboxylase, biotin carboxylase subunit: PSCI_2428, accC2 (PSCI_4977); acetyl-CoA carboxylase carboxyl transferase subunit alpha: PSCI_3167; acetyl-CoA carboxylase carboxyl transferase subunit beta: PSCI_5577; acetyl-CoA carboxylase biotin carboxyl carrier protein: PSCI_2429, PSCI_4976, PSCI_4978; acetyl-CoA/propionyl-CoA/long-chain acyl-CoA carboxylase, biotin carboxylase, biotin carboxyl carrier protein: PSCI_2274.
Acetyl-CoA => alpha-Isopropylmalate. alpha-Isopropylmalate + CoA <=> Acetyl-CoA + 3-Methyl-2-oxobutanoic acid + H2O (R01213, EC 2.3.3.13). Catalysed by 2-isopropylmalate synthase: PSCI_0547.
(R)-Lactate => Pyruvate. (R)-Lactate + 2 Ferricytochrome c <=> Pyruvate + 2 Ferrocytochrome c + 2 H+ (R00197, EC 1.1.2.4). Catalysed by D-lactate dehydrogenase (cytochrome): PSCI_2053.
(R)-Lactate => Pyruvate. (R)-Lactate + Acceptor <=> Pyruvate + Reduced acceptor (R00297, EC 1.1.99.6). Catalysed by D-lactate dehydrogenase: PSCI_2723.
(R)-Lactate <=> Pyruvate. (R)-Lactate + NAD+ <=> Pyruvate + NADH + H+ (R00704, EC 1.1.1.28). Catalysed by D-lactate dehydrogenase: PSCI_1949.
Oxaloacetate <=> Phosphoenolpyruvate. ATP + Oxaloacetate <=> ADP + Phosphoenolpyruvate + CO2 (R00341, EC 4.1.1.49). Catalysed by phosphoenolpyruvate carboxykinase (ATP): PSCI_1416.
Phosphoenolpyruvate => Pyruvate. Nucleoside triphosphate + Pyruvate <=> NDP + Phosphoenolpyruvate (R02320, EC 2.7.1.40). Catalysed by pyruvate kinase: PSCI_2929.
(S)-Malate <=> Fumarate. (S)-Malate <=> Fumarate + H2O (R01082, EC 4.2.1.2). Catalysed by fumarate hydratase, class I: PSCI_2927; fumarate hydratase, class II: PSCI_0362, fumC (PSCI_2805).
(S)-Malate <=> Oxaloacetate. (S)-Malate + FAD <=> Oxaloacetate + FADH2 (R01257, EC 1.1.5.4). Catalysed by malate dehydrogenase (quinone): PSCI_0801, PSCI_1509, PSCI_4966.
(S)-Lactate => Pyruvate. (S)-Lactate + 2 Ferricytochrome c <=> Pyruvate + 2 Ferrocytochrome c + 2 H+ (R00196, EC 1.1.2.3). Catalysed by L-lactate dehydrogenase (cytochrome): PSCI_4560.
Ethanol <=> Acetaldehyde. Ethanol + NADP+ <=> Acetaldehyde + NADPH + H+ (R00746, EC 1.1.1.2). Catalysed by alcohol dehydrogenase (NADP+): PSCI_3820, PSCI_4616.
Acetaldehyde <=> Acetyl-CoA. Acetaldehyde + CoA + NAD+ <=> Acetyl-CoA + NADH + H+ (R00228, EC 1.2.1.10). Catalysed by acetaldehyde dehydrogenase: xylQ (PSCI_2057).
Acetaldehyde <=> Acetate. Acetaldehyde + NAD+ + H2O <=> Acetate + NADH + H+ (R00710, EC 1.2.1.3). Catalysed by aldehyde dehydrogenase (NAD+): PSCI_4611.
Acetaldehyde <=> Acetate. Acetaldehyde + NADP+ + H2O <=> Acetate + NADPH + H+ (R00711, EC 1.2.1.-). Catalysed by aldehyde dehydrogenase: PSCI_2099, aldA (PSCI_2514).
Ethanol <=> Acetaldehyde. Ethanol + NAD+ <=> Acetaldehyde + NADH + H+ (R00754, EC 1.1.1.1). Catalysed by alcohol dehydrogenase: adh (PSCI_4970); S-(hydroxymethyl)glutathione dehydrogenase / alcohol dehydrogenase: frmA (PSCI_3177); alcohol dehydrogenase: PSCI_2972.
(R)-S-Lactoylglutathione => (R)-Lactate. (R)-S-Lactoylglutathione + H2O <=> Glutathione + (R)-Lactate (R01736, EC 3.1.2.6). Catalysed by hydroxyacylglutathione hydrolase: PSCI_3602.
Methylglyoxal => Pyruvate. Methylglyoxal + NAD+ + H2O <=> Pyruvate + NADH + H+ (R00203, EC 1.2.1.22). Catalysed by lactaldehyde dehydrogenase / glycolaldehyde dehydrogenase: PSCI_4565.
(S)-Lactaldehyde => (S)-Lactate. (S)-Lactaldehyde + NAD+ + H2O <=> (S)-Lactate + NADH + H+ (R01446, EC 1.2.1.22). Catalysed by lactaldehyde dehydrogenase / glycolaldehyde dehydrogenase: PSCI_4565.
(R)-S-Lactoylglutathione <=> Methylglyoxal. (R)-S-Lactoylglutathione <=> Glutathione + Methylglyoxal (R02530, EC 4.4.1.5). Catalysed by lactoylglutathione lyase: PSCI_1338, PSCI_4391.
Ethanol => Acetaldehyde. Ethanol + Ubiquinone <=> Acetaldehyde + Ubiquinol (R09479, EC 1.1.5.5). Catalysed by alcohol dehydrogenase (quinone), cytochrome c subunit: PSCI_3416.

Other genes on the map
PSCI_0743: D-isomer specific 2-hydroxyacid dehydrogenase family protein [K00090; EC 1.1.1.79, 1.1.1.81, 1.1.1.215]

Compounds on the reference map, across all species
Pyruvate; Acetyl-CoA; Acetate; Oxaloacetate; Succinate; Formate; Thiamin diphosphate; Phosphoenolpyruvate; Malonyl-CoA; Acetaldehyde; Fumarate; (S)-Malate; (S)-Lactate; Acetyl phosphate; (R)-Lactate; Acetoacetyl-CoA; (S)-Lactaldehyde; Ethanol; Methylglyoxal; (R)-Lactaldehyde; (R)-2-Hydroxybutane-1,2,4-tricarboxylate; (R)-2-Ethylmalate; alpha-Isopropylmalate; Acetylenedicarboxylate; (R)-S-Lactoylglutathione; 2-Hydroxyethylenedicarboxylate; 2-(alpha-Hydroxyethyl)thiamine diphosphate; Acetyl adenylate; 2-Propylmalate; Enzyme N6-(lipoyl)lysine; Enzyme N6-(dihydrolipoyl)lysine; [Dihydrolipoyllysine-residue acetyltransferase] S-acetyldihydrolipoyllysine

Modules complete in this genome
Pyruvate oxidation, pyruvate => acetyl-CoA (M00307)

Related pathways
Glycolysis / Gluconeogenesis; Citrate cycle (TCA cycle); Fatty acid biosynthesis; Alanine, aspartate and glutamate metabolism; Glycine, serine and threonine metabolism; Valine, leucine and isoleucine biosynthesis; Lysine biosynthesis; Glyoxylate and dicarboxylate metabolism; Propanoate metabolism; Butanoate metabolism; Nicotinate and nicotinamide metabolism
